# SSTR2
Organism: Equus caballus

Ligands in cell-cell communication lists:
1. SST: listed by ConnectomeDB2025; inferred from the human pair; PMID 1346068, 7988476, 8702767, 9652348